7,8-dihydroneopterin triphosphate biosynthesis in Acinetobacter puyangensis

Class: Cofactor biosynthesis. Proteins placed by automatic annotation (unreviewed entries).

Sub-pathway: 7,8-dihydroneopterin triphosphate from GTP
Step 1 of 1: GTP cyclohydrolase I (EC 3.5.4.16). Genes: folE (SAMN05421731_10974, A0A240EC24)
  GTP + H2O = 7,8-dihydroneopterin 3'-triphosphate + formate + H(+) [RHEA:17473]
